One subsystem of AGORA2 Phocaeicola abscessus CCUG 55929, a genome-scale metabolic model of Phocaeicola abscessus CCUG 55929, version 2.01: 8 reactions and 10 genes.
Reactions are grouped by the subsystem they have in other AGORA2 strains.

- 5-Deoxyadenosine + H2O → 5-deoxyribose + Adenine in the cytoplasm. 5-deoxyadenosine nuclosidase, no gene assigned.
- N-acetyl-L-glutamate(2-) + ATP → N-acetyl-L-gamma-glutamyl phosphate(3-) + ADP in the cytoplasm. acetylglutamate kinase (EC 2.7.2.8), encoded by argB [BN102_RS00765]. MetaNetX MNXR382.
- N(2)-acetyl-L-ornithine + 2-Oxoglutarate ⇌ 2-acetamido-5-oxopentanoate + L-glutamate in the cytoplasm. acetylornithine transaminase (EC 2.6.1.11), encoded by BN102_RS02735. MetaNetX MNXR30610.
- L-arginine + H+ → agmatinium(2+) + CO2 in the cytoplasm. arginine decarboxylase (EC 4.1.1.19), encoded by speA [BN102_RS00770]. MetaNetX MNXR778.
- agmatinium(2+) + H2O → N-Carbamoylputrescine + Ammonium in the cytoplasm. Agmantine deiminase (EC 3.5.3.12), encoded by BN102_RS05020. MetaNetX MNXR81576.
- 2-Oxoglutarate + erythro-4-hydroxy-L-glutamate(1-) → 4-hydroxy-2-oxoglutarate(2-) + L-glutamate in the cytoplasm. L-Erythro-4-Hydroxyglutamate:2-Oxoglutarate Aminotransferase (EC 2.6.1.1), encoded by BN102_RS05090 or BN102_RS00310 or BN102_RS09490 or BN102_RS03285. MetaNetX MNXR33771.
- 4-hydroxy-2-oxoglutarate(2-) ⇌ glyoxylate + Pyruvate in the cytoplasm. 2-dehydro-3-deoxy-phosphogluconate aldolase (EC 4.1.2.14), encoded by BN102_RS00940 and BN102_RS00940. MetaNetX MNXR1487.
- 5-Methylthioadenosine + H2O → 5-Methylthio-D-ribose + Adenine in the cytoplasm. methylthioadenosine nucleosidase (EC 3.2.2.16), encoded by BN102_RS01345 and BN102_RS01345. MetaNetX MNXR3638.

Genes: argB, BN102_RS02735, BN102_RS05020, speA, BN102_RS00940, BN102_RS05090, BN102_RS00310, BN102_RS09490, BN102_RS03285, BN102_RS01345

Subsystem: Arginine and proline metabolism